# Cell cycle organisation > germline development

Organism: Salvia bowleyana
Source: MapMan bin assignment (PLAZA 5.0)

Cell cycle organisation > germline development > male germ cell division (3):
- SalBow5G1578
- SalBow5G1575
- SalBow5G1338

Cell cycle organisation > germline development > gamete fusion (5):
- SalBow1G6288
- SalBow2G1933
- SalBow7G4086
- SalBow7G2484
- SalBow5G5004

Cell cycle organisation > germline development > central cell fertilization (2):
SalBow3G2979, SalBow6G0754

Cell cycle organisation > germline development > embryogenesis (2):
- SalBow4G2398
- SalBow1G3878

Identifier: 13.7
Parent bin: Cell cycle organisation
Child terms with annotated genes: Cell cycle organisation > germline development > male germ cell division (3); Cell cycle organisation > germline development > gamete fusion (5); Cell cycle organisation > germline development > central cell fertilization (2); Cell cycle organisation > germline development > embryogenesis (2)
